Alcoholism - Camelus ferus (Wild Bactrian camel)
KEGG pathway cfr05034
Organism: Camelus ferus (Wild Bactrian camel) (Eukaryotes > Animals > Mammals > Artiodactyla)
The steps and any description are KEGG's general ones. This genome's genes are matched to them by orthology.
Class: Human Diseases > Substance dependence

Alcoholism, also called dependence on alcohol (ethanol), is a chronic relapsing disorder that is progressive and has serious detrimental health outcomes. As one of the primary mediators of the rewarding effects of alcohol, dopaminergic ventral tegmental area (VTA) projections to the nucleus accumbens (NAc) have been identified. Acute exposure to alcohol stimulates dopamine release into the NAc, which activates D1 receptors, stimulating PKA signaling and subsequent CREB-mediated gene expression, whereas chronic alcohol exposure leads to an adaptive downregulation of this pathway, in particular of CREB function. The decreased CREB function in the NAc may promote the intake of drugs of abuse to achieve an increase in reward and thus may be involved in the regulation of positive affective states of addiction. PKA signaling also affects NMDA receptor activity and may play an important role in neuroadaptation in response to chronic alcohol exposure.

## Interactions and regulation (reference wiring, genes placed by orthology)
* Key: -> activation, -| inhibition, => induced expression, =| repressed expression, --- binding, -+- dissociation, ..> indirect effect, -/- lost interaction, ... state change.
* Ethanol -| GRIN1 group (GRIN1, GRIN2A, GRIN2B, GRIN2C, GRIN2D, GRIN3A, GRIN3B)
* HDAC2 group (HDAC2, HDAC1, HDAC3, HDAC4, HDAC5, HDAC6, HDAC7, HDAC8, HDAC9, HDAC10, HDAC11) --- the complex of 102504539 [H2A] group (102504539 [H2A], 102506733 [H2A], 102508038 [H2A], 102508515 [H2A], 102510785 [H2A], 102515341 [H2A], 102516152 [H2A], 102517016 [H2A], 102517036 [H2A], 102518240 [H2A], 102518919 [H2A], 102519638 [H2A], 102520896 [H2A], 102521565 [H2A], 102521638 [H2A], 102522370 [H2A], 102522554 [H2A], 102523005 [H2A], 102523259 [H2A], 106729279 [H2A], 106729282 [H2A], 106729290 [H2A], 106730401 [H2A], 116658353 [H2A], 116658354 [H2A], 116658757 [H2A], 116661142 [H2A], 116662081 [H2A]) + 102506225 [H2B] group (102506225 [H2B], 102508854 [H2B], 102509091 [H2B], 102511026 [H2B], 102511140 [H2B], 102519152 [H2B], 102519222 [H2B], 102519391 [H2B], 102520665 [H2B], 102520902 [H2B], 102521143 [H2B], 102521879 [H2B], 102521984 [H2B], 102522043 [H2B], 102522118 [H2B], 102522749 [H2B], 102523067 [H2B], 102523577 [H2B], 102523825 [H2B], 102524608 [H2B], 106728472 [H2B], 116658355 [H2B], 116658758 [H2B], 116661879 [H2B], 116661880 [H2B])
* HAT1 --- the complex of 102510912 [H4] group (102510912 [H4], 102519874 [H4], 102520673 [H4], 102521077 [H4], 102522810 [H4], 106729281 [H4], 106730926 [H4], 116658356 [H4]) + H3-4 group (H3-4, 102503909 [H3], 102506474 [H3], 102508616 [H3], 102513132 [H3], 102515772 [H3], 102518295 [H3], 102520432 [H3], 102521804 [H3], 102523382 [H3], 116658812 [H3])
* Dopamine -> DRD2; DRD1
* DRD2 -> GNAI3 group (GNAI3, GNAI1, GNAI2, GNAO1, GNB1, GNB2, GNB3, GNB4, GNB5, GNG2, GNG3, GNG4, GNG5, GNG7, GNG8, GNG10, GNG11, GNG14, GNG12, GNG13, GNGT1, GNGT2, 116660433 [GNG4])
* GNAI3 group -> ADCY5
* ADCY5 -> 3',5'-Cyclic AMP
* 3',5'-Cyclic AMP -> PRKACB/PRKACA
* PRKACB/PRKACA -> CREB1 group (CREB1, ATF2, ATF4, CREB3L2, CREB3, CREB3L3, CREB3L4, CREB3L1, CREB5, ATF6B) (phosphorylation)
* CREB1 group => CRH; NPY; BDNF
* BDNF -> NTRK2
* DRD1 -> 102509921 [GNAS]/102513869 [GNAS]
* 102509921 [GNAS]/102513869 [GNAS] -> ADCY5
* Ethanol -| SLC29A3/SLC29A1/SLC29A2
* Adenosine -> ADORA2A/ADORA2B
* ADORA2A/ADORA2B -> 102509921 [GNAS]/102513869 [GNAS]
* SOS1/SOS2 -> HRAS/KRAS/NRAS
* HRAS/KRAS/NRAS -> ARAF/BRAF/RAF1
* ARAF/BRAF/RAF1 -> MAP2K1 (phosphorylation)
* MAP2K1 -> MAPK1/MAPK3 (phosphorylation)
* MAPK1/MAPK3 => PDYN (indirect effect)
* CALML6 group (CALML6, CALM2, CALM1, CALM3, CALML4, 102518712 [CALM]) -> CAMKK1/CAMKK2; HRAS/KRAS/NRAS
* MAPK1/MAPK3 -> CREB1 group (indirect effect)
* CREB1 group => FOSB
* CAMKK1/CAMKK2 -> CAMK4
* CAMK4 -> CREB1 group (phosphorylation)
* PKIA -| PRKACB/PRKACA
* PRKACB/PRKACA -> PPP1R1B; GRIN1 group (phosphorylation)
* PPP1R1B -| PPP1CA/PPP1CB/PPP1CC
* PPP1CA/PPP1CB/PPP1CC -| GRIN1 group (dephosphorylation)

## Genes
* MAOB (102520250): amine oxidase [flavin-containing] B [K00274; EC 1.4.3.4]
* 102520659: amine oxidase [flavin-containing] A [K00274; EC 1.4.3.4]
* TH (102508286): tyrosine 3-monooxygenase [K00501; EC 1.14.16.2]
* CAMKK1 (102514001): calcium\/calmodulin-dependent protein kinase kinase 1 [K00908; EC 2.7.11.17]
* DDC (102513068): aromatic-L-amino-acid decarboxylase isoform X1 [K01593; EC 4.1.1.28, 4.1.1.105]
* CALML6 (102509134): LOW QUALITY PROTEIN: calmodulin-like protein 6 [K02183]
* CALM2 (102512134): calmodulin-2 [K02183]
* CALM1 (102512690): calmodulin-1 [K02183]
* CALM3 (102516816): calmodulin-3 [K02183]
* CALML4 (102517946): calmodulin-like protein 4 isoform X1 [K02183]
* 102518712: calmodulin [K02183]
* HRAS (102524334): GTPase HRas isoform X1 [K02833]
* SOS1 (102507247): son of sevenless homolog 1 isoform X1 [K03099]
* SOS2 (102517014): son of sevenless homolog 2 [K03099]
* DRD1 (102507959): D(1A) dopamine receptor [K04144]
* DRD2 (102508088): D(2) dopamine receptor isoform X1 [K04145]
* ADORA2A (102520969): adenosine receptor A2a [K04266]
* ADORA2B (102517454): adenosine receptor A2b [K04267]
* PRKACB (102506255): cAMP-dependent protein kinase catalytic subunit beta isoform X1 [K04345; EC 2.7.11.11]
* PRKACA (102508985): cAMP-dependent protein kinase catalytic subunit alpha [K04345; EC 2.7.11.11]
* GNG14 (106729205): putative guanine nucleotide-binding protein G(I)/G(S)/G(O) subunit gamma-14 isoform X3 [K04347]
* GNG12 (106730424): guanine nucleotide-binding protein G(I)/G(S)/G(O) subunit gamma-12 [K04347]
* BDNF (102511705): LOW QUALITY PROTEIN: brain-derived neurotrophic factor [K04355]
* NTRK2 (102507254): BDNF/NT-3 growth factors receptor isoform X1 [K04360; EC 2.7.10.1]
* GRB2 (102515306): growth factor receptor-bound protein 2 [K04364]
* BRAF (102524100): serine/threonine-protein kinase B-raf [K04365; EC 2.7.11.1]
* RAF1 (102517521): RAF proto-oncogene serine/threonine-protein kinase isoform X1 [K04366; EC 2.7.11.1]
* MAP2K1 (102515937): dual specificity mitogen-activated protein kinase kinase 1 [K04368; EC 2.7.12.2]
* MAPK1 (102517586): mitogen-activated protein kinase 1 [K04371; EC 2.7.11.24]
* MAPK3 (102521659): mitogen-activated protein kinase 3 [K04371; EC 2.7.11.24]
* ATF4 (102508076): cyclic AMP-dependent transcription factor ATF-4 [K04374]
* ATF2 (102512476): cyclic AMP-dependent transcription factor ATF-2 [K04450]
* GNAO1 (102503533): guanine nucleotide-binding protein G(o) subunit alpha [K04534]
* GNB1 (102508170): guanine nucleotide-binding protein G(I)/G(S)/G(T) subunit beta-1 [K04536]
* GNB2 (102508739): guanine nucleotide-binding protein G(I)/G(S)/G(T) subunit beta-2 [K04537]
* GNB4 (102522482): guanine nucleotide-binding protein subunit beta-4 [K04538]
* GNB5 (102519051): guanine nucleotide-binding protein subunit beta-5 [K04539]
* GNG3 (102520601): guanine nucleotide-binding protein G(I)/G(S)/G(O) subunit gamma-3 [K04540]
* 116660433: guanine nucleotide-binding protein G(I)/G(S)/G(O) subunit gamma-4-like [K04541]
* GNG4 (116667292): guanine nucleotide-binding protein G(I)/G(S)/G(O) subunit gamma-4 [K04541]
* GNG5 (102504441): guanine nucleotide-binding protein G(I)/G(S)/G(O) subunit gamma-5 [K04542]
* GNG7 (116659069): guanine nucleotide-binding protein G(I)/G(S)/G(O) subunit gamma-7 [K04543]
* GNG8 (106728499): guanine nucleotide-binding protein G(I)/G(S)/G(O) subunit gamma-8 isoform X1 [K04544]
* GNG10 (116663227): guanine nucleotide-binding protein G(I)/G(S)/G(O) subunit gamma-10 [K04545]
* GNG11 (116664980): guanine nucleotide-binding protein G(I)/G(S)/G(O) subunit gamma-11 [K04546]
* GNG13 (102506248): guanine nucleotide-binding protein G(I)/G(S)/G(O) subunit gamma-13 [K04547]
* GNGT1 (116665109): guanine nucleotide-binding protein G(T) subunit gamma-T1 [K04548]
* GNGT2 (106730907): guanine nucleotide-binding protein G(I)/G(S)/G(O) subunit gamma-T2 isoform X1 [K04549]
* GNAI3 (102504487): guanine nucleotide-binding protein G(i) subunit alpha [K04630]
* GNAI1 (102518290): guanine nucleotide-binding protein G(i) subunit alpha-1 isoform X1 [K04630]
* GNAI2 (102522331): guanine nucleotide-binding protein G(i) subunit alpha-2 [K04630]
* 102509921: neuroendocrine secretory protein 55 [K04632]
* 102513869: guanine nucleotide-binding protein G(s) subunit alpha isoform X1 [K04632]
* SLC6A3 (102510470): sodium-dependent dopamine transporter [K05036]
* GRIN1 (102506181): glutamate receptor ionotropic, NMDA 1 isoform X1 [K05208]
* GRIN2A (102503788): glutamate receptor ionotropic, NMDA 2A [K05209]
* GRIN2B (102517500): glutamate receptor ionotropic, NMDA 2B [K05210]
* GRIN2C (102516268): glutamate receptor ionotropic, NMDA 2C isoform X1 [K05211]
* GRIN2D (102522985): glutamate receptor ionotropic, NMDA 2D isoform X1 [K05212]
* GRIN3A (102518378): glutamate receptor ionotropic, NMDA 3A [K05213]
* GRIN3B (106731162): glutamate receptor ionotropic, NMDA 3B [K05214]
* NPY (102511452): pro-neuropeptide Y [K05232]
* CRH (102512979): corticotropin-releasing hormone [K05256]
* CAMK4 (102503715): calcium/calmodulin-dependent protein kinase type IV [K05869; EC 2.7.11.17]
* CREB1 (102508765): cyclic AMP-responsive element-binding protein 1 isoform X1 [K05870]
* HDAC2 (102504100): histone deacetylase 2 [K06067; EC 3.5.1.98]
* HDAC1 (102508320): histone deacetylase 1 [K06067; EC 3.5.1.98]
* PPP1CA (102505354): serine/threonine-protein phosphatase PP1-alpha catalytic subunit [K06269; EC 3.1.3.16]
* PPP1CB (102520782): serine/threonine-protein phosphatase PP1-beta catalytic subunit [K06269; EC 3.1.3.16]
* PPP1CC (102522874): serine/threonine-protein phosphatase PP1-gamma catalytic subunit isoform X1 [K06269; EC 3.1.3.16]
* SHC1 (102524489): SHC-transforming protein 1 isoform X1 [K06279]
* CAMKK2 (102504832): LOW QUALITY PROTEIN: calcium\/calmodulin-dependent protein kinase kinase 2 [K07359; EC 2.7.11.17]
* GNB3 (102509553): guanine nucleotide-binding protein G(I)/G(S)/G(T) subunit beta-3 [K07825]
* GNG2 (106730449): guanine nucleotide-binding protein G(I)/G(S)/G(O) subunit gamma-2 [K07826]
* KRAS (102516372): GTPase KRas isoform X1 [K07827]
* NRAS (102509562): GTPase NRas [K07828]
* ADCY5 (102503785): adenylate cyclase type 5 isoform X1 [K08045; EC 4.6.1.1]
* SLC18A1 (102523059): chromaffin granule amine transporter [K08155]
* SLC18A2 (102523925): synaptic vesicular amine transporter [K08155]
* ARAF (102506774): serine/threonine-protein kinase A-Raf isoform X1 [K08845; EC 2.7.11.1]
* FOSB (102521661): protein FosB [K09029]
* CREB5 (102514154): cyclic AMP-responsive element-binding protein 5 isoform X2 [K09047]
* CREB3L2 (102510171): cyclic AMP-responsive element-binding protein 3-like protein 2 [K09048]
* CREB3 (102510394): LOW QUALITY PROTEIN: cyclic AMP-responsive element-binding protein 3 [K09048]
* CREB3L3 (102511454): cyclic AMP-responsive element-binding protein 3-like protein 3 isoform X1 [K09048]
* CREB3L4 (102516586): cyclic AMP-responsive element-binding protein 3-like protein 4 isoform X2 [K09048]
* CREB3L1 (102516625): cyclic AMP-responsive element-binding protein 3-like protein 1 [K09048]
* ATF6B (102521467): cyclic AMP-dependent transcription factor ATF-6 beta [K09049]
* 102504539: histone H2A.V [K11251]
* 102506733: histone H2A type 1-B [K11251]
* 102508038: core histone macro-H2A.2 [K11251]
* 102508515: histone H2A-Bbd type 2/3 [K11251]
* 102510785: histone H2A type 3 [K11251]
* 102515341: core histone macro-H2A.1 isoform X1 [K11251]
* 102516152: histone H2A.J [K11251]
* 102517016: histone H2A-Bbd type 1-like [K11251]
* 102517036: LOW QUALITY PROTEIN: histone H2A type 1-A [K11251]
* 102518240: histone H2A.Z [K11251]
* 102518919: histone H2A type 1-J isoform X2 [K11251]
* 102519638: histone H2A type 1 [K11251]
* 102520896: histone H2A type 1 [K11251]
* 102521565: histone H2A type 1 [K11251]
* 102521638: histone H2A type 1 [K11251]
* 102522370: histone H2A type 1 [K11251]
* 102522554: histone H2A type 1 [K11251]
* 102523005: histone H2A type 2-C [K11251]
* 102523259: histone H2A type 2-B [K11251]
* 106729279: histone H2A type 1-B [K11251]
* 106729282: histone H2A type 1-C [K11251]
* 106729290: histone H2A type 1-A [K11251]
* 106730401: histone H2A-Bbd type 2/3 [K11251]
* 116658353: histone H2A type 1 [K11251]
* 116658354: histone H2A type 1-H [K11251]
* 116658757: histone H2A type 2-A [K11251]
* 116661142: histone H2AX [K11251]
* 116662081: histone H2A-Bbd type 1-like [K11251]
* 102506225: histone H2B type 1-B [K11252]
* 102508854: histone H2B type 1-A [K11252]
* 102509091: histone H2B type 1-A [K11252]
* 102511026: histone H2B type 3-B [K11252]
* 102511140: histone H2B type 1-L [K11252]
* 102519152: histone H2B type 1-K isoform X2 [K11252]
* 102519222: histone H2B type F-M [K11252]
* 102519391: histone H2B type 1-J [K11252]
* 102520665: histone H2B type 1-C/E/F/G/I [K11252]
* 102520902: histone H2B type 2-F isoform X13 [K11252]
* 102521143: histone H2B type 1-C/E/F/G/I [K11252]
* 102521879: histone H2B type 1-C/E/F/G/I [K11252]
* 102521984: histone H2B type 2-E [K11252]
* 102522043: histone H2B type 1-C/E/F/G/I [K11252]
* 102522118: histone H2B type 1-N [K11252]
* 102522749: histone H2B type 2-E [K11252]
* 102523067: histone H2B type 1-C/E/F/G/I [K11252]
* 102523577: histone H2B type 1-C/E/F/G/I [K11252]
* 102523825: histone H2B type 1-M [K11252]
* 102524608: histone H2B type 1-C/E/F/G/I [K11252]
* 106728472: late histone H2B.L4 [K11252]
* 116658355: histone H2B type 1-C/E/F/G/I-like [K11252]
* 116658758: histone H2B type 2-E [K11252]
* 116661879: histone H2B type F-M-like [K11252]
* 116661880: histone H2B type F-M-like [K11252]
* 102503909: uncharacterized protein LOC102503909 [K11253]
* 102506474: histone H3.1 [K11253]
* 102508616: histone H3.1 [K11253]
* H3-4 (102510547): histone H3.1 [K11253]
* 102513132: histone H3.3A [K11253]
* 102515772: uncharacterized protein LOC102515772 [K11253]
* 102518295: histone H3.3A [K11253]
* 102520432: histone H3 [K11253]
* 102521804: histone H3.1 [K11253]
* 102523382: histone H3.1 [K11253]
* 116658812: histone H3 [K11253]
* 102510912: histone H4 [K11254]
* 102519874: histone H4 [K11254]
* 102520673: histone H4 [K11254]
* 102521077: histone H4 [K11254]
* 102522810: LOW QUALITY PROTEIN: histone H4 [K11254]
* 106729281: histone H4 [K11254]
* 106730926: histone H4 [K11254]
* 116658356: histone H4 [K11254]
* HAT1 (102519384): histone acetyltransferase type B catalytic subunit isoform X2 [K11303; EC 2.3.1.48]
* HDAC3 (102511155): histone deacetylase 3 [K11404; EC 3.5.1.98]
* HDAC8 (102505871): histone deacetylase 8 isoform X1 [K11405; EC 3.5.1.98]
* HDAC4 (102503564): histone deacetylase 4 isoform X1 [K11406; EC 3.5.1.98]
* HDAC5 (102514257): histone deacetylase 5 isoform X1 [K11406; EC 3.5.1.98]
* HDAC6 (102507599): histone deacetylase 6 isoform X1 [K11407; EC 3.5.1.98]
* HDAC7 (102524559): histone deacetylase 7 isoform X1 [K11408; EC 3.5.1.98]
* HDAC9 (102517408): histone deacetylase 9 isoform X2 [K11409; EC 3.5.1.98]
* HDAC11 (106729042): histone deacetylase 11 isoform X1 [K11418; EC 3.5.1.98]
* SLC29A3 (102505711): equilibrative nucleoside transporter 3 isoform X1 [K15014]
* SLC29A1 (102505962): equilibrative nucleoside transporter 1 [K15014]
* SLC29A2 (102508991): equilibrative nucleoside transporter 2 isoform X1 [K15014]
* PPP1R1B (102521119): protein phosphatase 1 regulatory subunit 1B [K15494]
* PDYN (102506405): proenkephalin-B [K15840]
* PKIA (102504010): cAMP-dependent protein kinase inhibitor alpha [K15985]
* SHC2 (102506382): SHC-transforming protein 2 isoform X1 [K17447]
* SHC3 (102508169): SHC-transforming protein 3 [K17448]
* SHC4 (102517753): SHC-transforming protein 4 [K17449]
* HDAC10 (102519541): polyamine deacetylase HDAC10 isoform X1 [K18671; EC 3.5.1.98]
